One subsystem of Gut microbiome atlas model msp_1087, a genome-scale metabolic model of unclassified Mailhella (metagenomic species pangenome msp_1087): 18 reactions.
The model file names no subsystems; reactions are grouped by the subsystem or pathway that their identifiers have in BiGG, VMH, KEGG or MetaCyc, so a group may be only a fragment of its pathway.

reaction | equation | compartment | EC | gene rule | PMID
ATP:L-methione S-adenosyltransferase | H2O + ATP + L-Methionine ⇌ Phosphate + PPi + S-Adenosyl-L-methionine | cytosol | 2.5.1.6 | - | -
L-Serine hydro-lyase (deaminating) | L-Serine ⇌ H2O + Dehydroalanine | cytosol | 4.3.1.17 | - | -
5'-Methylthioadenosine:orthophosphate | Phosphate + H+ + 5-Methylthioadenosine ⇌ Adenine + methylthioribose-1-phosphate | cytosol | 2.4.2.28 | - | -
5-Methylthio-5-deoxy-D-ribose-1-phosphate ketol-isomerase | methylthioribose-1-phosphate ⇌ methylthioribulose-1-phosphate | cytosol | 5.3.1.23 | - | -
S-Methyl-5-thio-D-ribulose-1-phosphate hydro-lyase | methylthioribulose-1-phosphate → H2O + 2,3-diketo5-methylthio-1-phosphopentane | cytosol | 4.2.1.109 | - | -
Acetyl-CoA:L-homoserine O-acetyltransferase | Acetyl-CoA + L-Homoserine → CoA + O-Acetyl-L-homoserine | cytosol | 2.3.1.31 | - | -
O-Acetyl-L-homoserine acetate-lyase (adding methanethiol) | H2S + O-Acetyl-L-homoserine → Acetate + H+ + Homocysteine | cytosol | 2.5.1.49, 4.2.99.8, 4.2.99.10 | - | -
S-Adenosyl-L-homocysteine hydrolase | Adenosine + Homocysteine → H2O + S-Adenosyl-homocysteine | cytosol | 3.3.1.1 | - | -
O-Acetyl-L-homoserine acetate-lyase (adding methanethiol) | H2S2O3 + O-Acetyl-L-homoserine + trdrd → Acetate + Sulfite + Homocysteine + trdox | cytosol | 2.5.1.49 | - | -
3-sulfolactate bisulfite-lyase | 3-Sulfolactate ⇌ Pyruvate + Sulfite | cytosol | 4.4.1.24 | - | -
Succinyl-CoA:L-homoserine O-succinyltransferase | Succinyl-CoA + L-Homoserine → CoA + O-Succinyl-L-homoserine | cytosol | 2.3.1.46 | - | -
D-Cysteine sulfide-lyase (deaminating) | H2O + D-Cysteine → NH3 + Pyruvate + H2S | cytosol | 4.4.1.15 | - | -
O3-Acetyl-L-serine acetate-lyase (adding hydrogen sulfide) | H2S + O-Acetyl-L-serine → Acetate + H+ + L-Cysteine | cytosol | 2.5.1.47, 2.5.1.65, 4.2.99.8 | - | -
L-Cysteine:2-oxoglutarate aminotransferase | 2-Oxoglutarate + L-Cysteine ⇌ L-Glutamate + Mercaptopyruvate | cytosol | 2.6.1.3, 2.6.1.1 | - | -
L-Cysteate:2-oxoglutarate aminotransferase | 2-Oxoglutarate + L-Cysteate ⇌ L-Glutamate + 3-Sulfopyruvate | cytosol | 2.6.1.1 | - | -
3-Sulfino-L-alanine:2-oxoglutarate aminotransferase | L-Glutamate + 3-Sulfinopyruvate → 2-Oxoglutarate + 3-Sulfinoalanine | cytosol | 2.6.1.1 | - | -
(R)-2-Hydroxyacid:NAD+ oxidoreductase | NADH + H+ + 3-Sulfopyruvate → NAD + (S)-3-Sulfolactate | cytosol | 1.1.1.272 | - | -
(R)-2-hydroxyacid:NADP+ oxidoreductase | NADP + (2R)-3-Sulfolactate ⇌ NADPH + H+ + 3-Sulfopyruvate | cytosol | 1.1.1.272 | - | -

Subsystem: Cysteine and methionine metabolism